Organism: Elaeis guineensis
Source: MapMan bin assignment (PLAZA 5.0)

Group-II intron (13):
p5.00_sc00002_p0129, p5.00_sc00005_p0232, p5.00_sc00006_p0213, p5.00_sc00035_p0006, p5.00_sc00044_p0142, p5.00_sc00064_p0042, p5.00_sc00079_p0008, p5.00_sc00123_p0071, p5.00_sc00182_p0064, p5.00_sc00208_p0005, p5.00_sc00217_p0025, p5.00_sc03013_p0001, p5.00_sc04192_p0001

Factor (1):
p5.00_sc00042_p0158

Factor (1):
p5.00_sc00065_p0013

Factor (1):
p5.00_sc00042_p0108

Factor (1):
p5.00_sc00022_p0039

MapMan bin: RNA processing > organelle machinery > pre-mRNA splicing > mitochondrial RNA splicing
Identifier: 16.11.4.2
Parent bin: RNA processing > organelle machinery > pre-mRNA splicing
Child terms with annotated genes: RNA processing > organelle machinery > pre-mRNA splicing > mitochondrial RNA splicing > group-II intron splicing (13); RNA processing > organelle machinery > pre-mRNA splicing > mitochondrial RNA splicing > splicing factor (RUG3) (1); RNA processing > organelle machinery > pre-mRNA splicing > mitochondrial RNA splicing > splicing factor (MID1) (1); RNA processing > organelle machinery > pre-mRNA splicing > mitochondrial RNA splicing > splicing factor (SLO3) (1); RNA processing > organelle machinery > pre-mRNA splicing > mitochondrial RNA splicing > splicing factor (CFM9) (1)
